Phenylpropanoid biosynthesis in unclassified Barnesiellaceae (metagenomic species pangenome msp_0702)
Subsystem of Gut microbiome atlas model msp_0702, a genome-scale metabolic model of unclassified Barnesiellaceae (metagenomic species pangenome msp_0702). It holds 4 reactions.
The model file names no subsystems; reactions are grouped by the subsystem or pathway that their identifiers have in BiGG, VMH, KEGG or MetaCyc, so a group may be only a fragment of its pathway.

1. phenylacrylic acid decarboxylase, EC 4.1.1.-
   H+ + 4-Coumarate -> CO2 + 4-Vinylphenol  (cytosol)

2. rxn02415, EC 4.1.1.-
   H+ + Caffeate -> CO2 + 3,4-Dihydroxystyrene  (cytosol)

3. beta-D-Glucosyl-2-coumarinate glucohydrolase, EC 3.2.1.21
   H2O + beta-D-Glucosyl-2-coumarinate -> D-Glucose + 2-Coumarinate  (cytosol)

4. S-adenosyl-L-methionine:caffeoyl-CoA 3-O-methyltransferase, EC 2.1.1.104
   S-Adenosyl-L-methionine + 5-Hydroxyferuloyl-CoA <-> S-Adenosyl-homocysteine + H+ + Sinapoyl-CoA  (cytosol)